# Alanine, aspartate and glutamate metabolism - Amphiura filiformis
KEGG pathway afil00250
Organism: Amphiura filiformis (Eukaryotes > Animals > other Deuterostomes > Echinoderms)
Genes are placed on KEGG's reference pathway by orthology. The organism may not use every step.
Only part of this genome's gene assignments is listed here.
Class: Metabolism > Amino acid metabolism

[GABA (gamma-Aminobutyrate) shunt (module M00027, complete in this genome)]
Step 1: L-Glutamate => 4-Aminobutanoate. L-Glutamate <=> 4-Aminobutanoate + CO2 (R00261, EC 4.1.1.15). Catalysed by glutamate decarboxylase: 140142764.
Step 2: 4-Aminobutanoate <=> Succinate semialdehyde. 4-Aminobutanoate + 2-Oxoglutarate <=> Succinate semialdehyde + L-Glutamate (R01648, EC 2.6.1.19). Catalysed by 4-aminobutyrate aminotransferase / (S)-3-amino-2-methylpropionate transaminase: 140152521.
Step 3: Succinate semialdehyde => Succinate. Succinate semialdehyde + NAD+ + H2O <=> Succinate + NADH + H+ (R00713, EC 1.2.1.24). Catalysed by succinate-semialdehyde dehydrogenase: 140148352.

[Further reactions]
* L-Glutamate <=> Ammonia + 2-Oxoglutarate. L-Glutamate + NAD+ + H2O <=> 2-Oxoglutarate + Ammonia + NADH + H+ (R00243, EC 1.4.1.3). Catalysed by glutamate dehydrogenase (NAD(P)+): 140171737.
* L-Glutamine + 2-Oxoglutarate => L-Glutamate. 2 L-Glutamate + NAD+ <=> L-Glutamine + 2-Oxoglutarate + NADH + H+ (R00093, EC 1.4.1.14). Catalysed by glutamate synthase (NADH): 140157567.
* L-Glutamate <=> Ammonia + 2-Oxoglutarate. L-Glutamate + NADP+ + H2O <=> 2-Oxoglutarate + Ammonia + NADPH + H+ (R00248, EC 1.4.1.3). Catalysed by glutamate dehydrogenase (NAD(P)+): 140171737.
* L-Glutamate => L-Glutamine. ATP + L-Glutamate + Ammonia <=> ADP + Orthophosphate + L-Glutamine (R00253, EC 6.3.1.2). Catalysed by glutamine synthetase: 140138078, 140162747.
* L-Glutamine => Ammonia + L-Glutamate. L-Glutamine + H2O <=> L-Glutamate + Ammonia (R00256, EC 3.5.1.2, 6.3.5.5). Catalysed by glutaminase: 140162861; carbamoyl-phosphate synthase / aspartate carbamoyltransferase / dihydroorotase: 140148106.
* Ammonia => Carbamoyl phosphate. 2 ATP + Ammonia + CO2 + H2O <=> 2 ADP + Orthophosphate + Carbamoyl phosphate (R00149, EC 6.3.4.16). Catalysed by carbamoyl-phosphate synthase (ammonia): 140153299.
* L-Glutamine => Carbamoyl phosphate. 2 ATP + L-Glutamine + HCO3- + H2O <=> 2 ADP + Orthophosphate + L-Glutamate + Carbamoyl phosphate (R00575, EC 6.3.5.5). Catalysed by carbamoyl-phosphate synthase / aspartate carbamoyltransferase / dihydroorotase: 140148106.
* 2-Oxoglutaramate => 2-Oxoglutarate. 2-Oxoglutaramate + H2O <=> 2-Oxoglutarate + Ammonia (R00269, EC 3.5.1.3). Catalysed by omega-amidase: 140155461.
* L-Glutamine => 5-Phosphoribosylamine. 5-Phosphoribosylamine + Diphosphate + L-Glutamate <=> L-Glutamine + 5-Phospho-alpha-D-ribose 1-diphosphate + H2O (R01072, EC 2.4.2.14). Catalysed by amidophosphoribosyltransferase: 140160863.
* (S)-1-Pyrroline-5-carboxylate <=> L-Glutamate. (S)-1-Pyrroline-5-carboxylate + NAD+ + 2 H2O <=> L-Glutamate + NADH + H+ (R00707, EC 1.2.1.88). Catalysed by 1-pyrroline-5-carboxylate dehydrogenase: 140141352.
* (S)-1-Pyrroline-5-carboxylate <=> L-Glutamate. (S)-1-Pyrroline-5-carboxylate + NADP+ + 2 H2O <=> L-Glutamate + NADPH + H+ (R00708, EC 1.2.1.88). Catalysed by 1-pyrroline-5-carboxylate dehydrogenase: 140141352.
* L-Alanine <=> Pyruvate. L-Alanine + 2-Oxoglutarate <=> Pyruvate + L-Glutamate (R00258, EC 2.6.1.2). Catalysed by alanine transaminase: 140146607.
* L-Alanine => Pyruvate. L-Alanine + Glyoxylate <=> Pyruvate + Glycine (R00369, EC 2.6.1.44). Catalysed by alanine-glyoxylate transaminase / (R)-3-amino-2-methylpropionate-pyruvate transaminase: 140136066; alanine-glyoxylate transaminase / serine-glyoxylate transaminase / serine-pyruvate transaminase: 140157332.
* 2-Oxosuccinamate => Oxaloacetate. 2-Oxosuccinamate + H2O <=> Oxaloacetate + Ammonia (R00348, EC 3.5.1.3). Catalysed by omega-amidase: 140155461.
* L-Aspartate <=> Oxaloacetate. L-Aspartate + 2-Oxoglutarate <=> Oxaloacetate + L-Glutamate (R00355, EC 2.6.1.1). Catalysed by aspartate aminotransferase, cytoplasmic: 140162523; aspartate aminotransferase, mitochondrial: 140135802.
* L-Aspartate => Oxaloacetate. L-Aspartate + H2O + Oxygen <=> Oxaloacetate + Ammonia + Hydrogen peroxide (R00357, EC 1.4.3.2). Catalysed by L-amino-acid oxidase: 140156317.
* D-Aspartate => Oxaloacetate. D-Aspartate + H2O + Oxygen <=> Oxaloacetate + Ammonia + Hydrogen peroxide (R00359, EC 1.4.3.1). Catalysed by D-aspartate oxidase: 140166664.
* L-Asparagine => L-Aspartate. L-Asparagine + H2O <=> L-Aspartate + Ammonia (R00485, EC 3.5.1.1). Catalysed by L-asparaginase / beta-aspartyl-peptidase: 140152640, 140152641.
* L-Aspartate <=> L-Asparagine. ATP + L-Aspartate + L-Glutamine + H2O <=> AMP + Diphosphate + L-Asparagine + L-Glutamate (R00578, EC 6.3.5.4). Catalysed by asparagine synthase (glutamine-hydrolysing): 140138639, 140139624, 140149210, 140149211, 140156735.
* L-Aspartate => N6-(1,2-Dicarboxyethyl)-AMP. GTP + IMP + L-Aspartate <=> GDP + Orthophosphate + N6-(1,2-Dicarboxyethyl)-AMP (R01135, EC 6.3.4.4). Catalysed by adenylosuccinate synthase: 140146522.
* N6-(1,2-Dicarboxyethyl)-AMP => Fumarate. N6-(1,2-Dicarboxyethyl)-AMP <=> Fumarate + AMP (R01083, EC 4.3.2.2). Catalysed by adenylosuccinate lyase: 140156743.
* L-Aspartate => N-Carbamoyl-L-aspartate. Carbamoyl phosphate + L-Aspartate <=> Orthophosphate + N-Carbamoyl-L-aspartate (R01397, EC 2.1.3.2). Catalysed by carbamoyl-phosphate synthase / aspartate carbamoyltransferase / dihydroorotase: 140148106.
* L-Aspartate => N-(L-Arginino)succinate. ATP + L-Citrulline + L-Aspartate <=> AMP + Diphosphate + N-(L-Arginino)succinate (R01954, EC 6.3.4.5). Catalysed by argininosuccinate synthase: 140136915.
* N-(L-Arginino)succinate => Fumarate. N-(L-Arginino)succinate <=> Fumarate + L-Arginine (R01086, EC 4.3.2.1). Catalysed by argininosuccinate lyase: 140164540.

[Modules complete in this genome]
* GABA (gamma-Aminobutyrate) shunt (M00027)
